MapMan bin: Coenzyme metabolism > biotin biosynthesis > biotin:protein ligase
Species: Musa acuminata
Database: MapMan bin assignment (PLAZA 5.0)
Identifier: 7.6.4
Parent bin: Coenzyme metabolism > biotin biosynthesis

Genes assigned to this bin (1):
- Ma08_g33650
